Pathway: Bacterial chemotaxis - Limihaloglobus sulfuriphilus
KEGG pathway pbas02030
Organism: Limihaloglobus sulfuriphilus (Prokaryotes > Bacteria > Planctomycetota > Limihaloglobus)
The steps and any description are KEGG's general ones. This genome's genes are matched to them by orthology.
Only part of this genome's gene assignments is listed here.
Class: Cellular Processes > Cell motility

[Interactions and regulation (reference wiring, genes placed by orthology)]
- D-Ribose activates rbsB_2.

[Genes]
- cheD (SMSP2_00116): Chemoreceptor glutamine deamidase CheD [K03411; EC 3.5.1.44]
- rbsB_2 (SMSP2_02932): D-ribose-binding periplasmic protein precursor [K10439]
